One subsystem of EMBL GEMs Fibrella aestuarina BUZ 2, a genome-scale metabolic model of Fibrella aestuarina BUZ 2: 3 reactions and 1 gene.
The model file names no subsystems; reactions are grouped by the subsystem or pathway that their identifiers have in BiGG, VMH, KEGG or MetaCyc, so a group may be only a fragment of its pathway.

1. FMN reductase  NADPH dependent
   FMN + H+ + NADPH → NADP+ + Flavin mononucleotide reduced  (cytosol)

2. Menauinol oxidase  72 protons
   4 H+ [cytosol] + 0.5 O2 [cytosol] + Menaquinol 7 [cytosol] → H2O [cytosol] + 4 H+ [extracellular space] + Menaquinone 7 [cytosol]

3. NADH dehydrogenase  Menaquinone 7  no proton
   H+ + NADH + Menaquinone 7 → NAD+ + Menaquinol 7  (cytosol)
   Genes: WP_015330481.1

Subsystem: Membrane bioenergetics